EMBL GEMs Spirosoma montaniterrae DY10: Tyrosine metabolism
Organism: Spirosoma montaniterrae DY10
6 reactions and 3 genes.
The model file names no subsystems; reactions are grouped by the subsystem or pathway that their identifiers have in BiGG, VMH, KEGG or MetaCyc, so a group may be only a fragment of its pathway.

reaction | equation | compartment | EC | gene rule | PMID
4 Hydroxyphenylpyruvateoxygen oxidoreductase | 3-(4-Hydroxyphenyl)pyruvate + O2 → CO2 + Homogentisate | cytosol | 1.13.11.27 | WP_077129459.1 | -
Homogentisateoxygen 1 2 oxidoreductase  decyclizing | O2 + Homogentisate → H+ + 4 Maleylacetoacetate | cytosol | 1.13.11.5 | - | -
Maleylacetoacetate isomerase | 4 Maleylacetoacetate → 4 Fumarylacetoacetate | cytosol | 5.2.1.2 | - | -
Fumarylacetoacetase | H2O + 4 Fumarylacetoacetate → Acetoacetate + Fumarate + H+ | cytosol | 3.7.1.2 | WP_077129456.1 | -
2-hydroxyhepta-2,4-diene-1,7-dioate isomerase | 2-Hydroxyhepta-2-4-dienedioate ⇌ 2-Oxohept-3-ene-1,7-dioate | cytosol | - | WP_077129518.1 | -
2-oxo-hept-3-ene-1,7-dioate hydratase | H2O + 2-Oxohept-3-ene-1,7-dioate → 2,4-Dihydroxyhept-2-enedioate | cytosol | 4.2.1.- | - | -